Glycolysis in Hydrogenobacter thermophilus TK-6

Class: Carbohydrate degradation. Proteins placed by automatic annotation (unreviewed entries).

Sub-pathway: D-glyceraldehyde 3-phosphate from glycerone phosphate
Step 1 of 1: triose-phosphate isomerase (EC 5.3.1.1). Genes: timA (HTH_0611, D3DGX1)
  D-glyceraldehyde 3-phosphate = dihydroxyacetone phosphate [RHEA:18585]

Sub-pathway: pyruvate from D-glyceraldehyde 3-phosphate
Step 2 of 5: phosphoglycerate kinase (EC 2.7.2.3). Genes: pgk (HTH_0107, D3DFH2)
  (2R)-3-phosphoglycerate + ATP = (2R)-3-phospho-glyceroyl phosphate + ADP [RHEA:14801]
Step 3 of 5: phosphoglycerate mutase (2,3-diphosphoglycerate-dependent) (EC 5.4.2.11); phosphoglycerate mutase (2,3-diphosphoglycerate-independent) (EC 5.4.2.12). Genes: apgM (HTH_1861, D3DKF3)
  (2R)-2-phosphoglycerate = (2R)-3-phosphoglycerate [RHEA:15901]
Step 4 of 5: phosphopyruvate hydratase (EC 4.2.1.11). Genes: eno (HTH_0978, D3DHY4)
  (2R)-2-phosphoglycerate = phosphoenolpyruvate + H2O [RHEA:10164]
